Riboflavin biosynthesis in Natrinema altunense JCM 12890

Class: Cofactor biosynthesis. Proteins placed by automatic annotation (unreviewed entries).

Sub-pathway: 2-hydroxy-3-oxobutyl phosphate from D-ribulose 5-phosphate
Step 1 of 1: 3,4-dihydroxy-2-butanone-4-phosphate synthase (EC 4.1.99.12). Genes: C485_08307 (L9ZKM6)
  D-ribulose 5-phosphate = (2S)-2-hydroxy-3-oxobutyl phosphate + formate + H(+) [RHEA:18457]

Sub-pathway: riboflavin from 2-hydroxy-3-oxobutyl phosphate and 5-amino-6-(D-ribitylamino)uracil
Step 1 of 2: 6,7-dimethyl-8-ribityllumazine synthase (EC 2.5.1.78). Genes: ribH (C485_03258, L9ZY28)
  (2S)-2-hydroxy-3-oxobutyl phosphate + 5-amino-6-(D-ribitylamino)uracil = 6,7-dimethyl-8-(1-D-ribityl)lumazine + phosphate + 2 H2O + H(+) [RHEA:26152]

Not placed at a step:
Member: 2,5-diamino-6-(ribosylamino)-4(3H)-pyrimidinone 5'-phosphate reductase (EC 1.1.1.302). Genes: C485_09362 (L9ZPN2)
  2,5-diamino-6-(1-D-ribitylamino)pyrimidin-4(3H)-one 5'-phosphate + NADP(+) = 2,5-diamino-6-(1-D-ribosylamino)pyrimidin-4(3H)-one 5'-phosphate + NADPH + H(+) [RHEA:27278]
  2,5-diamino-6-(1-D-ribitylamino)pyrimidin-4(3H)-one 5'-phosphate + NAD(+) = 2,5-diamino-6-(1-D-ribosylamino)pyrimidin-4(3H)-one 5'-phosphate + NADH + H(+) [RHEA:27274]
